L-kynurenine degradation in Microbacterium mangrovi

Class: Amino-acid degradation. Proteins placed by automatic annotation (unreviewed entries).

Sub-pathway: L-alanine and anthranilate from L-kynurenine
Step 1 of 1: kynureninase (EC 3.7.1.3). Genes: kynU (LK09_19855, A0A0B2A086)
  3-hydroxy-L-kynurenine + H2O = 3-hydroxyanthranilate + L-alanine + H(+) [RHEA:25143]
  L-kynurenine + H2O = anthranilate + L-alanine + H(+) [RHEA:16813]
